Organism: Nitratireductor aquibiodomus. Proteins placed by automatic annotation (unreviewed entries).

Other members. Genes: lspA (SAMN05216452_2830, A0A1H4LH60)

Pathway: lipoprotein biosynthesis (signal peptide cleavage) (protein modification) in Nitratireductor aquibiodomus.
